Organism: Nerita atramentosa. Proteins placed by automatic annotation (unreviewed entries).

Member: cytochrome-c oxidase (EC 7.1.1.9). Genes: coi (Q258W8), COX1 (Q4FGL7)
  4 Fe(II)-[cytochrome c] + O2 + 8 H(+)(in) = 4 Fe(III)-[cytochrome c] + 2 H2O + 4 H(+)(out) [RHEA:11436]

Pathway: oxidative phosphorylation (energy metabolism) in Nerita atramentosa.
